Gut microbiome atlas model msp_1995: Fructose and mannose metabolism
Organism: unclassified RF39 Mollicutes (metagenomic species pangenome msp_1995)
3 reactions.
The model file names no subsystems; reactions are grouped by the subsystem or pathway that their identifiers have in BiGG, VMH, KEGG or MetaCyc, so a group may be only a fragment of its pathway.

- D-fructose-1-phosphate => Glycerone-phosphate + D-Glyceraldehyde in the cytosol. D-Fructose 1-phosphate D-glyceraldehyde-3-phosphate-lyase (EC 4.1.2.13), no gene assigned.
- NADH + H+ + GDP-4-dehydro-D-rhamnose => NAD + GDP-D-rhamnose in the cytosol. GDP-6-deoxy-D-mannose:NAD+ 4-oxidoreductase (EC 1.1.1.187, 1.1.1.281), no gene assigned.
- NADP + GDP-D-rhamnose <=> NADPH + H+ + GDP-4-dehydro-D-rhamnose in the cytosol. GDP-6-deoxy-D-mannose:NADP+ 4-oxidoreductase (EC 1.1.1.187, 1.1.1.281), no gene assigned.